Lipid metabolism > fatty acid biosynthesis > mitochondrial fatty acid synthase (mtFAS) system > enoyl-ACP reductase (mtER)
Musa acuminata, MapMan bin assignment (PLAZA 5.0)

Identifier: 5.1.5.7
Parent bin: Lipid metabolism > fatty acid biosynthesis > mitochondrial fatty acid synthase (mtFAS) system

Genes assigned to this bin (1):
- Ma08_g16000
